# Klk1b27
Organism: Mus musculus (translated from human by orthology)
Identifier: Q9JM71
Protein name: Kallikrein 1-related peptidase b27

Regulation collected from pathway and interaction resources:
1. Ar (Androgen receptor) activates (majority of sources) or inhibits Klk1b27 [HINT, HPRD, IntAct, Lit-BM-17, SPIKE, Wang; PMID 14638683, 17011549, 17707232, 19345326, 15542435, 25241761, 1370633, 1712248]
2. Serpina5 (Plasma serine protease inhibitor) inhibits Klk1b27 [HPRD, SPIKE, Wang; PMID 10209959, 7509746, 8665956, 8732755, 9368023, 16189514]
3. A2m (Alpha-2-macroglobulin-P) inhibits Klk1b27 [BioGRID, HPRD, Lit-BM-17, Wang; PMID 1702714, 8583572, 25241761]
4. A3KG93 activates Klk1b27 [SPIKE, Wang; PMID 17707232]
5. Foxp1 acts on Klk1b27 [SPIKE; PMID 18640093]
6. Serpine1 inhibits Klk1b27 [HPRD, Wang; PMID 10209959]
7. Signalling regulators without a cited paper, each inhibits Klk1b27: Appl1, Casp8, Ccnd1, Cdkn2b, Cebpa, Cmtm2a, Cmtm2b, Cmtm3, Ctdsp1, Ctdsp2, Flna, Foxo1, Hdac1, Hdac7, Hnrnpa1, Hoxb13, Kat7, Lats2, Mdm2, Nr2c1, Nr2c2, Pa2g4, Patz1, Pias4, Ptk2b, Rel, Rxra, Rxrb, Rxrg, Tcf4, Tgif1, Uba3, Znf318 [Wang]
8. Signalling regulators without a cited paper, each activates Klk1b27: Brca1, Carm1, Cdk6, Ctnnb1, Egr1, Elane, Esr2, Fhl2, Fkbp4, Foxa1, Ghrh, Gsn, Hip1, Il4, Jun, Kat5, Kdm3a, Kdm4c, Klk1, Klk1b1, Klk1b11, Klk1b16, Klk1b21, Klk1b22, Klk1b24, Klk1b26, Klk1b27, Klk1b3, Klk1b4, Klk1b5, Klk1b8, Klk1b9, Mak, Med1, Myo6, Ncoa1, Ncoa2, Ncoa4, Ncoa6, Nono, Nrip1, Pawr, Pelp1, Pias1, Pias3, Pou2f1, Prdx1, Prkdc, Ranbp9, Rps6ka3, Runx2, Smarca2, Smarcc1, Smarce1, Spdef, Svil, Tgfb1i1, Tmf1, Trim24, Ube3a, Vav3, Xrcc5, Xrcc6 [Wang]; Insr, Ntrk1, Ntrk2, Ntrk3 [KEGG]
9. Signalling regulators without a cited paper, each activates (majority of sources) or inhibits Klk1b27: Src [Wang]
10. Ar (Androgen receptor) activates (majority of sources) or inhibits Klk1b27 [DoRothEA-A, DoRothEA-reviews, ExTRI, GEREDB, GOA, HTRI, HTRIdb, IntAct, KEGG, KEGG-MEDICUS, NTNU.Curated, RegNetwork, SIGNOR, TFactS, TRED, TRRUST, DoRothEA confidence A; PMID 10075669, 10547578, 10625666, 10898343, 11006269, 11034093, 11059779, 11238180, 11299734, 11377978, 11504717, 11532861, 11571582, 11867260, 11894840, 11994312, 12111703, 12114445, 12376473, 12376534, 12463425, 12539223, 12648523, 12651911, 12670590, 12782640, 12917209, 12958311, 1370633, 14517289, 14715080, 14729601, 14767470, 15131260, 15368351, 15514031, 15543614, 15557561, 15640095, 15640443, 15833875, 15923603, 16020662, 16081584, 16137620, 16140973, 16275987, 16342680, 16373397, 16425097, 16434977, 16452400, 16508948, 16724108, 16751804, 16914734, 17011549, 17075604, 17094454, 17426252, 17433535, 17534890, 17566103, 17653089, 18092350, 18640093, 18758709, 18780293, 18829551, 19013180, 19274665, 19389135, 20069563, 20103546, 20181722, 20568894, 20688158, 20709811, 21308712, 21541973, 21780100, 21885566, 21981678, 22155408, 22179832, 22245379, 22473899, 22597536, 22654108, 22695118, 23662037, 23667504, 23884959, 24307657, 7514587, 7686046, 8626436, 9044850, 9052414, 9211894, 9241247, 9316650, 9719026, 24937452]
11. Sp1 induces transcription of Klk1b27 [DoRothEA-A, ExTRI, HTRI, HTRIdb, NTNU.Curated, SIGNOR, TRRUST, DoRothEA confidence A; PMID 14726517, 15661808, 15708372, 23662037, 8526898, 9154804]
12. Nkx3-1 (Homeobox protein Nkx-3.1) represses transcription of Klk1b27 [ExTRI, GOA, TRRUST, DoRothEA confidence D; PMID 16201967, 17483333, 18360715, 22155408]
13. Spdef (SAM pointed domain-containing Ets transcription factor) induces transcription of Klk1b27 [ExTRI, TRRUST, DoRothEA confidence D; PMID 10625666, 16237704, 17483333]
14. Tp53 (Cellular tumor antigen p53) represses transcription of Klk1b27 [ExTRI, RegNetwork, TFactS, TRED, DoRothEA confidence A; PMID 11504717, 11791186, 15540784]
15. Cebpa (CCAAT/enhancer-binding protein alpha) represses transcription of Klk1b27 [ExTRI, NTNU.Curated; PMID 16455820, 16774685]
16. Hif1a (Hypoxia-inducible factor 1-alpha) induces transcription of Klk1b27 [ExTRI, TFactS, TFe, TRRUST, DoRothEA confidence A; PMID 17426252, 23884959]
17. Jun (Transcription factor Jun) inhibits (majority of sources) or activates Klk1b27 [ExTRI, NTNU.Curated; PMID 9211894, 9867253]
18. Kat5 (Histone acetyltransferase KAT5) induces transcription of Klk1b27 [ExTRI, NTNU.Curated; PMID 11994312, 12717424]
19. Nfkb1 (Nuclear factor NF-kappa-B p105 subunit) activates (majority of sources) or inhibits Klk1b27 [DoRothEA-A, RegNetwork, SIGNOR, TFactS, TRED, TRRUST, DoRothEA confidence A; PMID 11909978, 15517885]
20. Rela (Transcription factor p65) activates (majority of sources) or inhibits Klk1b27 [TFactS, TRRUST, DoRothEA confidence A; PMID 11909978, 15517885]
21. Aatf (Protein AATF) induces transcription of Klk1b27 [SIGNOR, TRRUST; PMID 23146908]
22. Btg2 (Protein BTG2) represses transcription of Klk1b27 [SIGNOR, TRRUST; PMID 21172304]
23. Creb1 (Cyclic AMP-responsive element-binding protein 1) induces transcription of Klk1b27 [ExTRI, NTNU.Curated; PMID 15691881]
24. Ctnnb1 (Catenin beta-1) induces transcription of Klk1b27 [TFactS; PMID 12782598]
25. Egr1 (Early growth response protein 1) represses transcription of Klk1b27 [PAZAR, TRRUST, DoRothEA confidence D; PMID 15517885]
26. Ep300 (Histone acetyltransferase p300) induces transcription of Klk1b27 [TRRUST; PMID 23884959]
27. Esrra (Steroid hormone receptor ERR1) induces transcription of Klk1b27 [ExTRI, NTNU.Curated; PMID 18697814]
28. Foxp1 represses transcription of Klk1b27 [ExTRI, SIGNOR, TFe, TRRUST, DoRothEA confidence A; PMID 18640093]
29. Fus (RNA-binding protein FUS) induces transcription of Klk1b27 [TRRUST; PMID 21909421]
30. Gata3 (Trans-acting T-cell-specific transcription factor GATA-3) induces transcription of Klk1b27 [ExTRI, GEREDB, NTNU.Curated, PAZAR, TRRUST, DoRothEA confidence D; PMID 19232384]
31. Hdac1 (Histone deacetylase 1) represses transcription of Klk1b27 [SIGNOR; PMID 11994312]
32. Ncoa4 induces transcription of Klk1b27 [SIGNOR, TRRUST; PMID 18649734]
33. Nfia (Nuclear factor 1 A-type) induces transcription of Klk1b27 [ExTRI, NTNU.Curated; PMID 8526898]
34. Pa2g4 (Proliferation-associated protein 2G4) represses transcription of Klk1b27 [SIGNOR, TRRUST, DoRothEA confidence D; PMID 16254079]
35. Pgr (Progesterone receptor) induces transcription of Klk1b27 [HOCOMOCO, RegNetwork, TRED, TRRUST, DoRothEA confidence A; PMID 9052414]
36. Rel induces transcription of Klk1b27 [TRRUST, DoRothEA confidence D; PMID 17011549]
37. Rreb1 (Ras-responsive element-binding protein 1) represses transcription of Klk1b27 [DoRothEA-A, ExTRI, HTRI, HTRIdb, NTNU.Curated, SIGNOR, TRRUST, DoRothEA confidence A; PMID 17550981]
38. Runx1 induces transcription of Klk1b27 [DoRothEA-A, ExTRI, HTRI, HTRIdb, TRRUST, DoRothEA confidence A; PMID 16237704]
39. Runx2 (Runt-related transcription factor 2) induces transcription of Klk1b27 [ExTRI, NTNU.Curated, TRRUST, DoRothEA confidence D; PMID 16237704]
40. Sin3a (Paired amphipathic helix protein Sin3a) represses transcription of Klk1b27 [SIGNOR, TRRUST; PMID 16254079]
41. Sp3 (Transcription factor Sp3) induces transcription of Klk1b27 [DoRothEA-A, ExTRI, HTRI, HTRIdb, RegNetwork, SIGNOR, TRED, TRRUST, DoRothEA confidence A; PMID 15708372]
42. Srcap induces transcription of Klk1b27 [SIGNOR, TRRUST, DoRothEA confidence D; PMID 20432434]
43. Trps1 induces transcription of Klk1b27 [ExTRI, TRRUST, DoRothEA confidence D; PMID 14680804]
44. Wt1 induces transcription of Klk1b27 [ExTRI, TRRUST, DoRothEA confidence D; PMID 18631392]
45. Yy1 (Transcriptional repressor protein YY1) induces transcription of Klk1b27 [ExTRI, NTNU.Curated; PMID 19668226]
46. Transcription factors without a cited paper, each regulates transcription of Klk1b27: Foxa1 [PAZAR, TFe, DoRothEA confidence A]
47. Binding partners, no direction known: Serpinb6 [BioGRID, HPRD, SPIKE; PMID 11745444, 10463585, 16189514]